# beta-Lactam resistance - Nocardia tengchongensis
KEGG pathway ntc01501
Organism: Nocardia tengchongensis (Prokaryotes > Bacteria > Actinomycetota > Nocardia)
The steps and any description are KEGG's general ones. This genome's genes are matched to them by orthology.
Class: Human Diseases > Drug resistance: antimicrobial

The beta-lactam antibiotics are the most widely used group of antibiotics, which exert their effect by interfering with the structural crosslinking of peptidoglycans in bacterial cell walls. Over the past decades, a rapid increase in the number of beta-lactam-resistant clinical isolates is observed. Bacterial resistance to beta-lactam antibiotics can be achieved by any of the following strategies: producing inactivating enzymes called beta-lactamases, altering the beta-lactam targets of penicillin-binding proteins (PBPs), reducing transport of beta-lactams into the periplasmic space via changes in porins, and using the mechanisms for exclusion of beta-lactams by way of efflux pumps. Resistance may result from intrinsic properties of organisms, through gene mutations, and through plasmid- and transposon-specified genes.

Interactions and regulation (reference wiring, genes placed by orthology)
  Key: -> activation, -| inhibition, => induced expression, =| repressed expression, --- binding, -+- dissociation, ..> indirect effect, -/- lost interaction, ... state change.
  bla/KHQ06_36395 [penP] -| beta-Lactam antibiotics
  beta-Lactam antibiotics -| KHQ06_17665 [ftsI]
  beta-Lactam antibiotics -> KHQ06_07925 [oppA] group (KHQ06_07925 [oppA], KHQ06_07930 [oppB], KHQ06_07935 [oppC], KHQ06_07940 [oppF]) (indirect effect)
  KHQ06_07925 [oppA] group -> KHQ06_04770 [nagZ] (indirect effect)
  KHQ06_04770 [nagZ] -| KHQ06_21330 [blaI] (indirect effect)
  KHQ06_21330 [blaI] =| bla/KHQ06_36395 [penP]

Genes
  KHQ06_04770: glycoside hydrolase family 3 protein [K01207; EC 3.2.1.52]
  KHQ06_07925: ABC transporter substrate-binding protein [K15580]
  KHQ06_07930: ABC transporter permease [K15581]
  KHQ06_07935: ABC transporter permease [K15582]
  KHQ06_07940: ABC transporter ATP-binding protein [K10823, K15583]
  KHQ06_21330: BlaI/MecI/CopY family transcriptional regulator [K02171]
  KHQ06_36395: serine hydrolase [K17836; EC 3.5.2.6]
  bla (KHQ06_36405): class A beta-lactamase [K17836; EC 3.5.2.6]
  KHQ06_17665: penicillin-binding protein 2 [K03587; EC 3.4.16.4]
